One subsystem of 2060068.4 (emmamglass/ProbioticsAndWomensHealth), a genome-scale metabolic model of Chimaeribacter coloradensis: 12 reactions and 15 genes.
The model file names no subsystems; reactions are grouped by the subsystem or pathway that their identifiers have in BiGG, VMH, KEGG or MetaCyc, so a group may be only a fragment of its pathway.
Gene identifiers with a prefix, such as eame:GXP68_04400, appear to be sequence matches in KEGG and can belong to other species.

- R-S-Glutathione + H2O <-> R-S-Cysteinylglycine + L-Glutamate in the cytosol. (5-Glutamyl)-peptide:amino-acid 5-glutamyltransferase (EC 2.3.2.2), encoded by eame:GXP68_04400 or bph:Bphy_4543.
- H2O + GSH <-> L-Glutamate + Cys-Gly in the cytosol. Glutathione Gamma-Glutamylaminopeptidase (EC 2.3.2.2, 3.4.19.13), encoded by eame:GXP68_04400 or bph:Bphy_4543.
- ATP + L-Glutamate + L-Cysteine -> gamma-Glutamylcysteine + ADP + Phosphate + H+ in the cytosol. Gamma-Glutamylcysteine Synthetase (EC 6.3.2.2), encoded by fra:Francci3_2911 or srr:SerAS9_0771.
- ATP + Glycine + gamma-Glutamylcysteine -> ADP + Phosphate + GSH + H+ in the cytosol. Glutathione Synthase (EC 6.3.2.3), encoded by ypi:YpsIP31758_0836.
- H2O2 + 2 GSH -> 2 H2O + Oxidized glutathione in the cytosol. GLUTATHIONE PEROXIDASE 6 (EC 1.11.1.9), encoded by palh:B1H58_19520 or rah:Rahaq_2826.
- NADPH + H+ + Oxidized glutathione <-> NADP + 2 GSH in the cytosol. Glutathione Reductase (Nadph) (EC 1.6.4.2, 1.8.1.7), encoded by slq:M495_23720.
- L-Amino acid + GSH <-> (5-L-Glutamyl)-L-amino acid + Cys-Gly in the cytosol. Glutathione:L-Amino-Acid 5-Glutamyltransferase (EC 2.3.2.2), encoded by eame:GXP68_04400 or bph:Bphy_4543.
- H2O + Cys-Gly <-> Glycine + L-Cysteine in the cytosol. L-cysteinylglycine dipeptidase (EC 3.4.11.1, 3.4.11.2, 3.4.11.23), encoded by sfw:WN53_17945 or smac:SMDB11_3010 or yma:DA391_17235 or raq:Rahaq2_3986 or meg:DKB62_06195.
- H2O + R-S-Cysteinylglycine <-> R-S-Alanine + Glycine in the cytosol. Cytosol Aminopeptidase (EC 3.4.11.1, 3.4.11.2, 3.4.11.23), encoded by sfw:WN53_17945 or smac:SMDB11_3010 or yma:DA391_17235 or raq:Rahaq2_3986 or meg:DKB62_06195.
- Spermidine + ATP + GSH -> Glutathionylspermidine + ADP + Phosphate + H+ in the cytosol. gamma-L-Glutamyl-L-cysteinyl-glycine:spermidine ligase (ADP-forming) (EC 6.3.1.8, 6.3.1.9), encoded by orb:IPMB12_02005.
- H2O + Glutathionylspermidine <-> GSH + Spermidine in the cytosol. gamma-L-Glutamyl-L-cysteinyl-glycine:spermidine amidase (EC 3.5.1.-, 3.5.1.78), encoded by orb:IPMB12_02005.
- NADP + Isocitrate -> NADPH + CO2 + 2-Oxoglutarate in the cytosol. Isocitrate Dehydrogenase (Nadp+) (EC 1.1.1.42), encoded by rox:BV494_09535.

Genes: palh:B1H58_19520, rah:Rahaq_2826, eame:GXP68_04400, bph:Bphy_4543, sfw:WN53_17945, smac:SMDB11_3010, yma:DA391_17235, raq:Rahaq2_3986, meg:DKB62_06195, orb:IPMB12_02005, slq:M495_23720, fra:Francci3_2911, srr:SerAS9_0771, rox:BV494_09535, ypi:YpsIP31758_0836

Subsystem: Glutathione metabolism